Monobactam biosynthesis - Mycolicibacterium fortuitum
KEGG pathway mft00261
Organism: Mycolicibacterium fortuitum (Prokaryotes > Bacteria > Actinomycetota > Mycolicibacterium)
Derived from the reference map by orthology, which does not show that the pathway is active here.
Class: Metabolism > Biosynthesis of other secondary metabolites

[Reactions]
* L-4-Hydroxyphenylglycine + L-Arginine + L-Serine => Nocardicin G. 5 ATP + 3 L-4-Hydroxyphenylglycine + L-Arginine + L-Serine + H2O <=> 5 AMP + 5 Diphosphate + Nocardicin G + L-4-Hydroxyphenylglycyl-L-arginine (R10880). Catalysed by MbtH protein: XA26_39200.
* L-Aspartate => 4-Phospho-L-aspartate. ATP + L-Aspartate <=> ADP + 4-Phospho-L-aspartate (R00480, EC 2.7.2.4). Catalysed by aspartate kinase: XA26_56120.
* Sulfate => Adenylyl sulfate. ATP + Sulfate <=> Diphosphate + Adenylyl sulfate (R00529, EC 2.7.7.4). Catalysed by bifunctional enzyme CysN/CysC: XA26_05660, XA26_43900; sulfate adenylyltransferase subunit 2: XA26_05670, XA26_43910.
* Pyruvate + L-Aspartate 4-semialdehyde => (2S,4S)-4-Hydroxy-2,3,4,5-tetrahydrodipicolinate. L-Aspartate 4-semialdehyde + Pyruvate <=> (2S,4S)-4-Hydroxy-2,3,4,5-tetrahydrodipicolinate + H2O (R10147, EC 4.3.3.7). Catalysed by 4-hydroxy-tetrahydrodipicolinate synthase: XA26_19580, XA26_25980.
* (2S,4S)-4-Hydroxy-2,3,4,5-tetrahydrodipicolinate => 2,3,4,5-Tetrahydrodipicolinate. 2,3,4,5-Tetrahydrodipicolinate + NAD+ + H2O <=> (2S,4S)-4-Hydroxy-2,3,4,5-tetrahydrodipicolinate + NADH + H+ (R04198, EC 1.17.1.8). Catalysed by 4-hydroxy-tetrahydrodipicolinate reductase: XA26_06900, XA26_25770.
* (2S,4S)-4-Hydroxy-2,3,4,5-tetrahydrodipicolinate => 2,3,4,5-Tetrahydrodipicolinate. 2,3,4,5-Tetrahydrodipicolinate + NADP+ + H2O <=> (2S,4S)-4-Hydroxy-2,3,4,5-tetrahydrodipicolinate + NADPH + H+ (R04199, EC 1.17.1.8). Catalysed by 4-hydroxy-tetrahydrodipicolinate reductase: XA26_06900, XA26_25770.

[Other genes on the map]
* XA26_56110: Aspartate-semialdehyde dehydrogenase [K00133; EC 1.2.1.11]
